Organism: Enterococcus devriesei. Proteins placed by automatic annotation (unreviewed entries).

Sub-pathway: FAD from FMN
Step 1 of 1: FAD synthase (EC 2.7.7.2); riboflavin kinase (EC 2.7.1.26). Genes: RV00_GL001502 (A0A1L8SMR7)
  FMN + ATP + H(+) = FAD + diphosphate [RHEA:17237]
  riboflavin + ATP = FMN + ADP + H(+) [RHEA:14357]

Pathway: FAD biosynthesis (cofactor biosynthesis) in Enterococcus devriesei.
